Organism: Solanum tuberosum
Source: MapMan bin assignment (Mercator4 v7, UniTato)

Genes assigned to this bin (1):
- Soltu.DM.08G002850

MapMan bin: 15 > 1 > 5 > 3 > 1
Identifier: 15.1.5.3.1
Parent bin: RNA processing > spliceosome-mediated pre-mRNA splicing > MAC/NTC spliceosome-associated complex > recruitment to spliceosome
